Negative regulation of MAPK pathway

Organism: Xenopus tropicalis
Source: Reactome R-XTR-5675221

Inferred computationally, by protein orthology, from the curated human pathway; names of forms and residue numbers follow that pathway's proteins.

Evidence (PubMed): 19219045, 19158341, 21779496, 15664191, 16892053, 23443682, 17496916

Part of: RAF/MAP kinase cascade
Child pathways:
- Negative feedback regulation of MAPK pathway

Steps, following the curated links (steps without a link are placed after those that make their inputs):

Step 1. PP5 dephosphorylates RAF1 S338
Reaction: p21RAS:GTP:activated RAF1 homo/heterodimer [plasma membrane] + H2O [cytosol] -> p21RAS:GTP:dephosphorylated RAF1 homo/heterodimer [plasma membrane] + Pi [cytosol]
Enzyme or catalyst: PPP5C [cytosol], protein serine/threonine phosphatase activity (EC 3.1.3.16)
Where:
  p21RAS:GTP:activated RAF1 homo/heterodimer = complex of p-S338,Y341,T491,S494,S621 RAF1 (raf1), p21 RAS:GTP, YWHAB dimer, 'activator' RAFs
  p-S338,Y341,T491,S494,S621 RAF1 (raf1): with O-phospho-L-serine at 621, O4'-phospho-L-tyrosine at 341, O-phospho-L-serine at 338, O-phospho-L-threonine at 491, O-phospho-L-serine at 494
  p21 RAS:GTP = complex of GTP, Ghost homologue of mature p21 RAS
  YWHAB dimer = complex of 2 YWHAB
  'activator' RAFs = any of p-S299,S302,T452,T455,S582 ARAF (araf), p-S338,Y341,T491,S494,S621 RAF1 (raf1)
  p-S299,S302,T452,T455,S582 ARAF (araf): with O-phospho-L-serine at 582, O-phospho-L-serine at 299, O4'-phospho-L-tyrosine at 302, O-phospho-L-threonine at 452, O-phospho-L-threonine at 455
  p21RAS:GTP:dephosphorylated RAF1 homo/heterodimer = complex of p21 RAS:GTP, YWHAB dimer, 'activator' RAFs, p-Y341,T491,S494,S621 RAF1 (raf1)
  p-Y341,T491,S494,S621 RAF1 (raf1): with O-phospho-L-serine at 621, O4'-phospho-L-tyrosine at 341, O-phospho-L-threonine at 491, O-phospho-L-serine at 494
Evidence (PubMed): 21779496, 16892053
Next: step 2

Step 2. PP2A dephosphorylates RAF1
Reaction: p21RAS:GTP:dephosphorylated RAF1 homo/heterodimer [plasma membrane] + H2O [cytosol] -> Pi [cytosol] + p21RAS:GTP:p-S621 RAF1 homo/heterodimer [plasma membrane]
Enzyme or catalyst: PP2A [cytosol], protein serine/threonine phosphatase activity (EC 3.1.3.16)
Activated by: phospho-hyperphosphorylated RAF1 (raf1) [plasma membrane]
Where:
  p21RAS:GTP:p-S621 RAF1 homo/heterodimer = complex of p-S621-RAF1 (raf1), p21 RAS:GTP, YWHAB dimer, 'activator' RAFs
  p-S621-RAF1 (raf1): with O-phospho-L-serine at 621
  PP2A = complex of PP2A regulatory subunit B56, PP2A-catalytic subunit C, PP2A-subunit A
  PP2A regulatory subunit B56 = any of ppp2r5a, ppp2r5b, ppp2r5c, ppp2r5e
  PP2A-catalytic subunit C = any of PPP2CA, PPP2CB
  PP2A-subunit A = any of ppp2r1a, ppp2r1b
  phospho-hyperphosphorylated RAF1 (raf1): with O-phospho-L-serine at 621, O4'-phospho-L-tyrosine at 341, O-phospho-L-serine at 338, O-phospho-L-threonine at 491, O-phospho-L-serine at 494, O-phospho-L-serine at 29, O-phospho-L-serine at 43, O-phospho-L-serine at 259, O-phospho-L-serine at 296, O-phospho-L-serine at 301, O-phospho-L-serine at 642
Evidence (PubMed): 21779496, 15664191

Step 3. BRAP binds RAS:GTP
Reaction: p21 RAS:GTP [plasma membrane] + BRAP [cytosol] -> p21 RAS:GTP:BRAP [plasma membrane]
Where:
  p21 RAS:GTP:BRAP = complex of p21 RAS:GTP, BRAP
Evidence (PubMed): 23105109, 18332145, 19091743, 14724641
Next: step 4

Step 4. BRAP autoubiquitinates
Reaction: p21 RAS:GTP:BRAP [plasma membrane] + ubiquitin [cytosol] -> p21 RAS:GTP:ub-BRAP [plasma membrane]
Enzyme or catalyst: p21 RAS:GTP:BRAP [plasma membrane], ubiquitin protein ligase activity (active unit: BRAP) (EC 2.3.2.-)
Where:
  ubiquitin = any of rps27a(1-76), ubc, uba52
  p21 RAS:GTP:ub-BRAP = complex of brap {ubiquitinylated lysine}, p21 RAS:GTP
Evidence (PubMed): 18332145, 19091743, 14724641

Step 5. PTPN3 binds p-T183,Y185 MAPK12
Reaction: p-T183,Y185-MAPK12 (mapk12) + PTPN3 -> PTPN3:p-T183,Y185-MAPK12
Location: cytosol
Where:
  p-T183,Y185-MAPK12 (mapk12): with O-phospho-L-threonine at 183, O-phospho-L-threonine at 185
  PTPN3:p-T183,Y185-MAPK12 = complex of p-T183,Y185-MAPK12 (mapk12), PTPN3
Evidence (PubMed): 20332238, 15851477, 25314968
Next: step 6

Step 6. PTPN3 dephosphorylates MAPK12
Reaction: 2 H2O + PTPN3:p-T183,Y185-MAPK12 -> MAPK12 + PTPN3 + 2 Pi
Location: cytosol
Enzyme or catalyst: PTPN3:p-T183,Y185-MAPK12, protein tyrosine phosphatase activity (active unit: PTPN3) (EC 3.1.3.48)
Evidence (PubMed): 20332238, 15851477, 25314968

Step 7. MAPK12 phosphorylates PTPN3
Reaction: PTPN3:p-T183,Y185-MAPK12 + ATP -> ADP + p-S459 PTPN3:p-T183,Y185-MAPK12
Location: cytosol
Enzyme or catalyst: PTPN3:p-T183,Y185-MAPK12, protein serine/threonine kinase activity (active unit: MAPK12) (EC 2.7.11.-)
Where:
  p-S459 PTPN3:p-T183,Y185-MAPK12 = complex of p-S459 PTPN3 (ptpn3), p-T183,Y185-MAPK12 (mapk12)
  p-S459 PTPN3 (ptpn3): with O-phospho-L-serine at 459
Evidence (PubMed): 20332238, 15851477, 22730326, 25314968

Step 8. PEBP1 binds activated RAF1
Reaction: pebp1.2 [cytosol] + p21RAS:GTP:activated RAF1 homo/heterodimer [plasma membrane] -> p21 RAS:GTP:activated RAF1 homo/heterodimer:PEBP1 [plasma membrane]
Where:
  p21 RAS:GTP:activated RAF1 homo/heterodimer:PEBP1 = complex of pebp1.2, p21RAS:GTP:activated RAF1 homo/heterodimer
Evidence (PubMed): 19158341, 10490027, 18294816, 10757792, 17097642, 25597358

Step 9. Cytosolic DUSPs dephosphorylate MAPKs
Reaction: p-T,Y MAPK monomers and dimers + H2O -> MAPK monomers and dimers + Pi
Location: cytosol
Enzyme or catalyst: cytosolic MAPK DUSPs, protein tyrosine/serine/threonine phosphatase activity (EC 3.1.3)
Where:
  p-T,Y MAPK monomers and dimers = any of p-T185,Y187 MAPK1 dimer, p-T185,Y187-MAPK1 (mapk1)
  p-T185,Y187 MAPK1 dimer = complex of 2 p-T185,Y187-MAPK1 (mapk1)
  p-T185,Y187-MAPK1 (mapk1): with O-phospho-L-threonine at 185, O4'-phospho-L-tyrosine at 187
  MAPK monomers and dimers = any of MAPK1, MAPK1 dimer
  MAPK1 dimer = complex of 2 MAPK1
  cytosolic MAPK DUSPs = any of DUSP6, DUSP7, DUSP9, DUSP16, DUSP10
Evidence (PubMed): 22569528, 17208316, 20463170
Follows, from another pathway: p-T,Y MAPKs dimerize (in Frs2-mediated activation)

Step 10. PAQR3 binds inactive RAFs
Reaction: inactive RAFs [cytosol] + PAQR3 [Golgi membrane] -> PAQR3:inactive RAFs [Golgi membrane]
Where:
  inactive RAFs = any of p-S259,S621-RAF1 (raf1), p-S214,S582 ARAF (araf)
  p-S259,S621-RAF1 (raf1): with O-phospho-L-serine at 259, O-phospho-L-serine at 621
  p-S214,S582 ARAF (araf): with O-phospho-L-serine at 214, O-phospho-L-serine at 582
  PAQR3:inactive RAFs = complex of inactive RAFs, PAQR3
Evidence (PubMed): 18547165, 17724343, 18515281

Step 11. Nuclear DUSPs dephosphorylate MAPKs
Reaction: H2O [cytosol] + p-T,Y MAPK monomers and dimers [nucleoplasm] -> MAPK monomers and dimers [nucleoplasm] + Pi [nucleoplasm]
Enzyme or catalyst: nuclear MAPK DUSPs [nucleoplasm], protein tyrosine/serine/threonine phosphatase activity (EC 3.1.3)
Where:
  nuclear MAPK DUSPs = any of DUSP5, DUSP1, DUSP4, DUSP10, DUSP16
Evidence (PubMed): 22569528, 17208316, 20463170
Follows, from another pathway: Phosphorylated MAPKs translocate into the nucleus (in RAF/MAP kinase cascade)

Genes (sub-pathways included) (29): araf, brap, dusp1, dusp10, dusp16, dusp4, dusp5, dusp6, dusp7, dusp9, mapk1, mapk12, paqr3, pebp1.2, ppp2ca, ppp2cb, ppp2r1a, ppp2r1b, ppp2r5a, ppp2r5b, ppp2r5c, ppp2r5e, ppp5c, ptpn3, raf1, rps27a, uba52, ubc, ywhab